UDP-alpha-D-glucuronate biosynthesis in Ureibacillus xyleni

Class: Nucleotide-sugar biosynthesis. Proteins placed by automatic annotation (unreviewed entries).

Sub-pathway: UDP-alpha-D-glucuronate from UDP-alpha-D-glucose
Step 1 of 1: UDP-glucose 6-dehydrogenase (EC 1.1.1.22). Genes: SAMN05880501_101266 (A0A285RAI7)
  UDP-alpha-D-glucose + 2 NAD(+) + H2O = UDP-alpha-D-glucuronate + 2 NADH + 3 H(+) [RHEA:23596]
